PpGpp biosynthesis in Streptomyces lydicus

Class: Purine metabolism. Proteins placed by automatic annotation (unreviewed entries).

Sub-pathway: ppGpp from GTP
Step 1 of 2: GTP diphosphokinase (EC 2.7.6.5). Genes: SL103_11970 (A0A1D7VWM6)
  GTP + ATP = guanosine 3'-diphosphate 5'-triphosphate + AMP [RHEA:22088]
